EMBL GEMs Garciella nitratireducens DSM 15102: Folate Metabolism
Organism: Garciella nitratireducens DSM 15102
10 reactions and 6 genes.
The model file names no subsystems; reactions are grouped by the subsystem or pathway that their identifiers have in BiGG, VMH, KEGG or MetaCyc, so a group may be only a fragment of its pathway.

1. Dihydrofolate reductase
   7,8-Dihydrofolate + Nicotinamide adenine dinucleotide phosphate <=> Nicotinamide adenine dinucleotide phosphate - reduced + Folate  (cytosol)
   Genes: WP_087678073.1

2. Formate-tetrahydrofolate ligase, EC 6.3.4.3
   ATP + Formate + 5,6,7,8-Tetrahydrofolate => 10-Formyltetrahydrofolate + ADP + Phosphate  (cytosol)
   Genes: WP_087677764.1 or WP_087678292.1

3. Methenyltetrahydrofolate cyclohydrolase, EC 3.5.4.9
   H2O + 5,10-Methenyltetrahydrofolate <=> 10-Formyltetrahydrofolate + H+  (cytosol)
   Genes: WP_087677764.1

4. Glycolaldehyde dehydrogenase, EC 1.2.1.21
   Glycolaldehyde + H2O + Nicotinamide adenine dinucleotide => Glycolate + 2 H+ + Nicotinamide adenine dinucleotide - reduced  (cytosol)

5. 2-amino-4-hydroxy-6-hydroxymethyldihydropteridine diphosphokinase
   ATP + 2 Amino 4 hydroxy 6 hydroxymethyl 7 8 dihydropteridine => AMP + H+ + 2 Amino 4 hydroxy 6 hydroxymethyl 7 8 dihydropteridine diphosphate  (cytosol)
   Genes: WP_087678771.1

6. Dihydropteroate synthase, EC 2.5.1.15
   4-Aminobenzoate + 2 Amino 4 hydroxy 6 hydroxymethyl 7 8 dihydropteridine diphosphate => Dihydropteroate + Diphosphate  (cytosol)
   Genes: WP_087678773.1

7. Methylenetetrahydrofolate dehydrogenase (NADP), EC 1.5.1.5
   5,10-Methylenetetrahydrofolate + Nicotinamide adenine dinucleotide phosphate <=> 5,10-Methenyltetrahydrofolate + Nicotinamide adenine dinucleotide phosphate - reduced  (cytosol)
   Genes: WP_087677764.1

8. Methylenetetrahydrofolate dehydrogenase  NAD, EC 1.5.1.15
   5,10-Methylenetetrahydrofolate + Nicotinamide adenine dinucleotide => 5,10-Methenyltetrahydrofolate + Nicotinamide adenine dinucleotide - reduced  (cytosol)
   Genes: WP_087677764.1

9. 5,10-methylenetetrahydrofolate reductase (NADH), EC 1.5.1.20
   2 H+ + 5,10-Methylenetetrahydrofolate + Nicotinamide adenine dinucleotide - reduced => 5-Methyltetrahydrofolate + Nicotinamide adenine dinucleotide  (cytosol)
   Genes: WP_087678666.1

10. 5,10-methylenetetrahydrofolate reductase (NADH), EC 1.5.1.20
   H+ + 5,10-Methylenetetrahydrofolate + Nicotinamide adenine dinucleotide - reduced => 5-Methyltetrahydrofolate + Nicotinamide adenine dinucleotide  (cytosol)
   Genes: WP_087678666.1

Genes: WP_087678073.1, WP_087678773.1, WP_087677764.1, WP_087678292.1, WP_087678771.1, WP_087678666.1